# Protein biosynthesis > ribosome biogenesis > small ribosomal subunit (SSU) > SSU processome > pre-40S ribosomal subunit nuclear assembly > assembly factor (SWA3/RH36)

Organism: Eragrostis curvula
Source: MapMan bin assignment (PLAZA 5.0)

Genes assigned to this bin (1):
- EJB05_11017

Identifier: 17.1.3.2.1.14
Parent bin: Protein biosynthesis > ribosome biogenesis > small ribosomal subunit (SSU) > SSU processome > pre-40S ribosomal subunit nuclear assembly
